One subsystem of Chlorella Ohadii GEM (fayazsoleymani/c_ohadii_GEM), a genome-scale metabolic model of Chlorella ohadii: 3 reactions and 2 genes.
The model file names no subsystems; reactions are grouped by the subsystem or pathway that their identifiers have in BiGG, VMH, KEGG or MetaCyc, so a group may be only a fragment of its pathway.

reaction | equation | compartment | EC | gene rule | PMID
farnesylcysteine lyase | S-(2E,6E)-farnesyl-L-cysteine [extracellular] + H2O [extracellular] + oxygen [extracellular] + 3.70487e-05 prot_KAI7836238.1 [0] -> (2E,6E)-farnesal [extracellular] + hydrogen peroxide [extracellular] + L-cysteine [extracellular] | several | 1.8.3.5, 1.8.3.6 | KAI7841413.1 | -
tRXN_CPD-12321_mi_cy | 15-cis-phytoene [mitochondrion] -> 15-cis-phytoene [cytoplasm] | several | - | - | -
L-alanine:2-oxobutanoate aminotransferase | L-alanine [mitochondrion] + 2-oxobutanoate [mitochondrion] + 4.08616e-05 prot_KAI7841584.1 [0] -> pyruvate [mitochondrion] + CPD0-1942 [mitochondrion] | several | - | KAI7843702.1 | - Closed in the default model.

Subsystem: L-isoleucine biosynthesis IV